Solute transport > porins > outer membrane porin (OEP40)
Triticum turgidum, MapMan bin assignment (PLAZA 5.0)

Identifier: 24.4.6
Parent bin: Solute transport > porins

Genes assigned to this bin (5):
TRITD7Av1G093150, TRITD5Bv1G106560, TRITD5Av1G160070, TRITD7Bv1G067520, TRITD5Bv1G149550
